L-isoleucine biosynthesis in Acinetobacter calcoaceticus

Class: Amino-acid biosynthesis. Proteins placed by automatic annotation (unreviewed entries).

Sub-pathway: 2-oxobutanoate from L-threonine
Step 1 of 1: threonine ammonia-lyase (EC 4.3.1.19). Genes: ilvA (EC844_10547, A0A4R1XUZ0)
  L-threonine = 2-oxobutanoate + NH4(+) [RHEA:22108]

Sub-pathway: L-isoleucine from 2-oxobutanoate
Step 1 of 4: acetolactate synthase (EC 2.2.1.6). Genes: EC844_111109 (A0A4R1XTA4), EC844_111108 (A0A4V2R122)
  2 pyruvate + H(+) = (2S)-2-acetolactate + CO2 [RHEA:25249]
Step 2 of 4: ketol-acid reductoisomerase (NADP(+)) (EC 1.1.1.86); ketol-acid reductoisomerase [NAD(P)(+)] (EC 1.1.1.383). Genes: ilvC (EC844_111107, A0A4R1XR83)
  (2R)-2,3-dihydroxy-3-methylbutanoate + NADP(+) = (2S)-2-acetolactate + NADPH + H(+) [RHEA:22068]
  (2R,3R)-2,3-dihydroxy-3-methylpentanoate + NADP(+) = (S)-2-ethyl-2-hydroxy-3-oxobutanoate + NADPH + H(+) [RHEA:13493]
Step 3 of 4: dihydroxy-acid dehydratase (EC 4.2.1.9). Genes: ilvD (EC844_11638, A0A4R1XSM7)
  (2R,3R)-2,3-dihydroxy-3-methylpentanoate = (S)-3-methyl-2-oxopentanoate + H2O [RHEA:27694]
  (2R)-2,3-dihydroxy-3-methylbutanoate = 3-methyl-2-oxobutanoate + H2O [RHEA:24809]
Step 4 of 4: branched-chain-amino-acid transaminase (EC 2.6.1.42). Genes: ilvE (EC844_106126, A0A4R1Y7D8)
  L-leucine + 2-oxoglutarate = 4-methyl-2-oxopentanoate + L-glutamate [RHEA:18321]
  L-valine + 2-oxoglutarate = 3-methyl-2-oxobutanoate + L-glutamate [RHEA:24813]
  L-isoleucine + 2-oxoglutarate = (S)-3-methyl-2-oxopentanoate + L-glutamate [RHEA:24801]
